UDP-N-acetyl-alpha-D-glucosamine biosynthesis in Alloscardovia omnicolens F0580

Class: Nucleotide-sugar biosynthesis. Proteins placed by automatic annotation (unreviewed entries).

Sub-pathway: UDP-N-acetyl-alpha-D-glucosamine from N-acetyl-alpha-D-glucosamine 1-phosphate
Step 1 of 1: UDP-N-acetylglucosamine diphosphorylase (EC 2.7.7.23); glucosamine-1-phosphate N-acetyltransferase (EC 2.3.1.157). Genes: glmU (HMPREF9244_00909, U1QU74)
  N-acetyl-alpha-D-glucosamine 1-phosphate + UTP + H(+) = UDP-N-acetyl-alpha-D-glucosamine + diphosphate [RHEA:13509]
  alpha-D-glucosamine 1-phosphate + acetyl-CoA = N-acetyl-alpha-D-glucosamine 1-phosphate + CoA + H(+) [RHEA:13725]
